Organism: Mus musculus
Source: Rat Genome Database disease ontology annotations
Evidence codes: ISO sequence orthology

Genes annotated directly (1):
- Galt (galactose-1-phosphate uridyl transferase): ISO from OMIM; ISO from ClinVar PMID:10070616; ISO PMID:31845342 | treatment, ISO PMID:41239942

Disease: classic galactosemia
A galactosemia that has material basis in homozygous or compound heterozygous mutation in the GALT gene on chromosome 9p13.3.
Identifier: DOID:0111459
Synonyms: classic galactosemias; GALAC1; galactose 1 phosphate uridyltransferase deficiency; galactose 1 phosphate uridyl transferase deficiency disease; galactose 1 phosphate uridylyltransferase deficiency; galactosemia I
Parent terms: is a autosomal recessive disease; is a galactosemia
